NAD(+) biosynthesis in Chauna torquata

Class: Cofactor biosynthesis. Proteins placed by automatic annotation (unreviewed entries).

Sub-pathway: nicotinamide D-ribonucleotide from 5-phospho-alpha-D-ribose 1-diphosphate and nicotinamide
Step 1 of 1: nicotinamide phosphoribosyltransferase (EC 2.4.2.12). Genes: Nampt (CHATOR_R10273, A0A7L0K1I7)
  beta-nicotinamide D-ribonucleotide + diphosphate = 5-phospho-alpha-D-ribose 1-diphosphate + nicotinamide + H(+) [RHEA:16149]

Sub-pathway: nicotinate D-ribonucleotide from nicotinate
Step 1 of 1: nicotinate phosphoribosyltransferase (EC 6.3.4.21). Genes: Naprt (CHATOR_R05033, A0A7L0K757)
  5-phospho-alpha-D-ribose 1-diphosphate + nicotinate + ATP + H2O = nicotinate beta-D-ribonucleotide + ADP + phosphate + diphosphate [RHEA:36163]

Sub-pathway: deamido-NAD(+) from nicotinate D-ribonucleotide
Step 1 of 1: nicotinate-nucleotide adenylyltransferase (EC 2.7.7.18); nicotinamide-nucleotide adenylyltransferase (EC 2.7.7.1). Genes: Nmnat3 (CHATOR_R05210, A0A7L0JXU0), Nmnat1 (CHATOR_R07714, A0A7L0KGL2)
  nicotinate beta-D-ribonucleotide + ATP + H(+) = deamido-NAD(+) + diphosphate [RHEA:22860]
  beta-nicotinamide D-ribonucleotide + ATP + H(+) = diphosphate + NAD(+) [RHEA:21360]

Not placed at a step:
Other members. Genes: Nadsyn1 (CHATOR_R01101, A0A7L0JR57)
